Beta-alanine biosynthesis in Leptonychotes weddellii

Class: Amino-acid biosynthesis. Proteins placed by automatic annotation (unreviewed entries).

Member: dihydropyrimidine dehydrogenase (NADP(+)) (EC 1.3.1.2). Genes: DPYD (A0A2U3X8V5)
  5,6-dihydrouracil + NADP(+) = uracil + NADPH + H(+) [RHEA:18093]
  5,6-dihydrothymine + NADP(+) = thymine + NADPH + H(+) [RHEA:58284]
